One subsystem of EMBL GEMs Pontibacillus halophilus JSM 076056 DSM 19796, a genome-scale metabolic model of Pontibacillus halophilus JSM 076056 DSM 19796: 4 reactions and 7 genes.
The model file names no subsystems; reactions are grouped by the subsystem or pathway that their identifiers have in BiGG, VMH, KEGG or MetaCyc, so a group may be only a fragment of its pathway.

1. Glutamine synthetase, EC 6.3.1.2
   ATP + L-Glutamate + Ammonium → ADP + L-Glutamine + H+ + Phosphate  (cytosol)
   Genes: WP_026799868.1 or WP_026801137.1

2. Glutaminase, EC 6.3.5.5
   L-Glutamine + H2O → L-Glutamate + Ammonium  (cytosol)
   Genes: WP_026799637.1

3. Glutamate dehydrogenase  NAD, EC 1.4.1.4
   L-Glutamate + H2O + NAD+ → 2-Oxoglutarate + H+ + NADH + Ammonium  (cytosol)
   Genes: WP_026799082.1 or WP_026799541.1

4. Glutamate synthase (NADPH), EC 1.4.1.13
   2-Oxoglutarate + L-Glutamine + H+ + NADPH → 2 L-Glutamate + NADP+  (cytosol)
   Genes: WP_026800572.1 and WP_036770562.1

Genes: WP_026799868.1, WP_026801137.1, WP_026799082.1, WP_026799541.1, WP_026799637.1, WP_026800572.1, WP_036770562.1

Subsystem: Glutamate metabolism